AMP biosynthesis via salvage pathway in Nocardia cerradoensis

Class: Purine metabolism. Proteins placed by automatic annotation (unreviewed entries).

Sub-pathway: AMP from ADP
Step 1 of 1: adenylate kinase (EC 2.7.4.3). Genes: adk_1 (B7C42_02617, A0A231H9L5)
  AMP + ATP = 2 ADP [RHEA:12973]

Sub-pathway: AMP from adenine
Step 1 of 1: adenine phosphoribosyltransferase (EC 2.4.2.7). Genes: apt (B7C42_04356, A0A231H3N6)
  AMP + diphosphate = 5-phospho-alpha-D-ribose 1-diphosphate + adenine [RHEA:16609]
